One subsystem of 1737.6 (emmamglass/ProbioticsAndWomensHealth), a genome-scale metabolic model of Paraclostridium tenue: 45 reactions.
The model file names no subsystems; reactions are grouped by the subsystem or pathway that their identifiers have in BiGG, VMH, KEGG or MetaCyc, so a group may be only a fragment of its pathway.

1. L-proline transport via diffusion (extracellular to periplasm)
   L-Proline [extracellular] <-> L-Proline [cytosol]

2. nitrite Reductase (Menaquinole-8, periplasm)
   H+ [extracellular] + Nitrite [extracellular] + 3 Menaquinol 8 [extracellular] -> 3 Menaquinone 8 [cytosol] + 2 H2O [cytosol] + NH3 [cytosol]

3. Trithionate Reductase
   Trithionate [extracellular] + Menaquinol 8 [extracellular] <-> Sulfite [cytosol] + H2S2O3 [cytosol] + Menaquinone 8 [cytosol]

4. sulfate transport exchange via proton symport
   Sulfite [extracellular] + H+ [extracellular] <-> H+ [cytosol] + Sulfite [cytosol]

5. Tetrathionate Reductase
   methymenaquinol 7 [extracellular] + Tetrathionate [extracellular] <-> methylmenaquinone 7 [cytosol] + 2 H2S2O3 [cytosol]

6. Sulfite Reductase (methylmenaquinone)
   Sulfite [extracellular] + 3 methymenaquinol 7 [extracellular] <-> 3 H2O [cytosol] + H2S [cytosol] + 3 methylmenaquinone 7 [cytosol]

7. deoxycytidine transport via diffusion (extracellular to periplasm)
   Deoxycytidine [extracellular] <-> Deoxycytidine [cytosol]

8. Cotransport of L-cysteine and H+
   2 L-Cysteine [extracellular] + 2 H+ [extracellular] <-> 2 H+ [cytosol] + 2 L-Cysteine [cytosol]

9. Abc-Type Manganese Permease Complex, EC 3.6.3.35, 3.A.1.15.-, 7.2.2.c
   H2O [extracellular] + Mn2+ [extracellular] + ATP [cytosol] <-> Mn2+ [cytosol] + ADP [cytosol] + Phosphate [cytosol] + H+ [cytosol]

10. Trans-Rxnavi-26433.Ce.Brachyexp.2-Deoxyribose_2-Deoxyribose
   Thyminose [extracellular] <-> Thyminose [cytosol]

11. ATP phosphohydrolase (polar-amino-acid-importing), EC 3.6.3.21
   L-Tyrosine [extracellular] + H2O [extracellular] + ATP [cytosol] -> ADP [cytosol] + Phosphate [cytosol] + H+ [cytosol] + L-Tyrosine [cytosol]

12. D-Fructose 6-phosphate transport via proton symport
   D-fructose-6-phosphate [extracellular] + H+ [extracellular] <-> H+ [cytosol] + D-fructose-6-phosphate [cytosol]

13. Fructose-6-phosphate transport via phosphate antiport (periplasm)
   2 Phosphate [extracellular] + D-fructose-6-phosphate [extracellular] <-> 2 Phosphate [cytosol] + D-fructose-6-phosphate [cytosol]

14. Cotransport of L-phenylalanine and H+
   2 L-Phenylalanine [extracellular] + 2 H+ [extracellular] <-> 2 L-Phenylalanine [cytosol] + 2 H+ [cytosol]

15. Chloride/Proton Antiport
   2 Cl- [extracellular] + H+ [extracellular] <-> H+ [cytosol] + 2 Cl- [cytosol]

16. Nonpolar-Amino-Acid-Transporting Atpase, EC 3.6.3.22
   L-Valine [extracellular] + H2O [extracellular] + ATP [cytosol] -> ADP [cytosol] + Phosphate [cytosol] + H+ [cytosol] + L-Valine [cytosol]

17. deoxyadenosine transport via diffusion (extracellular to periplasm)
   Deoxyadenosine [extracellular] <-> Deoxyadenosine [cytosol]

18. Riboflavin permease
   Riboflavin [extracellular] <-> Riboflavin [cytosol]

19. Light_rxn_1
   2 NADPH [cytosol] + O2 [cytosol] + 14 H+ [cytosol] -> 2 H2O [extracellular] + 2 NADP [cytosol] + 12 H+ [extracellular]

20. Vitamin B6 Transport (Plasma Membrane)
   Pyridoxol [extracellular] <-> Pyridoxol [cytosol]

21. Rxnbwi-115367.Ce
   Co2+ [extracellular] + H2O [extracellular] + ATP [cytosol] <-> ADP [cytosol] + Phosphate [cytosol] + H+ [cytosol] + Co2+ [cytosol]

22. magnesium transport in/out via permease (no H+), EC 1.A.35.-.-
   Mg [extracellular] <-> Mg [cytosol]

23. Thiamine transport via diffusion (extracellular to periplasm)
   Thiamin [extracellular] <-> Thiamin [cytosol]

24. Phosphate-Transporting Atpase, EC 3.6.3.27, 3.A.1.7.-, 7.3.2.1
   H2O [extracellular] + Phosphate [extracellular] + ATP [cytosol] -> ADP [cytosol] + 2 Phosphate [cytosol] + H+ [cytosol]

25. Folate Transport (Plasma Membrane)
   Folate [extracellular] <-> Folate [cytosol]

26. tryptophan uptake
   L-Tryptophan [extracellular] <-> L-Tryptophan [cytosol]

27. Nicotinamide Transport
   Nicotinamide [extracellular] <-> Nicotinamide [cytosol]

28. Biotin ABC transporter
   BIOT [extracellular] + H2O [extracellular] + ATP [cytosol] -> ADP [cytosol] + Phosphate [cytosol] + H+ [cytosol] + BIOT [cytosol]

29. calcium efflux  via ABC system, EC 3.6.3.-, 3.6.3.8, 7.2.2.h
   H2O [extracellular] + ATP [cytosol] + Ca2+ [extracellular] <-> ADP [cytosol] + Phosphate [cytosol] + Ca2+ [cytosol] + H+ [cytosol]

30. Cotransport of L-alanine and H+
   2 L-Alanine [extracellular] + 2 H+ [extracellular] <-> 2 L-Alanine [cytosol] + 2 H+ [cytosol]

31. Oxaloacetate Decarboxylase (na pump)
   Oxaloacetate [extracellular] + H+ [extracellular] + 2 Na+ [extracellular] <-> CO2 [cytosol] + Pyruvate [cytosol] + 2 Na+ [cytosol]

32. Dicarboxylate/tricarboxylate carrier (oaa:akg)
   2-Oxoglutarate [extracellular] + Oxaloacetate [extracellular] <-> 2-Oxoglutarate [cytosol] + Oxaloacetate [cytosol]

33. TRANS-RXN-227.cm
   Citrulline [extracellular] <-> Citrulline [cytosol]

34. Cotransport of L-histidine and H+
   2 H+ [extracellular] + 2 L-Histidine [extracellular] <-> 2 H+ [cytosol] + 2 L-Histidine [cytosol]

35. Cotransport of L-methionine and H+
   2 L-Methionine [extracellular] + 2 H+ [extracellular] <-> 2 L-Methionine [cytosol] + 2 H+ [cytosol]

36. Cotransport of L-leucine and H+
   2 H+ [extracellular] + 2 L-Leucine [extracellular] <-> 2 H+ [cytosol] + 2 L-Leucine [cytosol]

37. Cotransport of L-serine and H+
   2 L-Serine [extracellular] + 2 H+ [extracellular] <-> 2 L-Serine [cytosol] + 2 H+ [cytosol]

38. Cotransport of L-glycine and H+
   2 Glycine [extracellular] + 2 H+ [extracellular] <-> 2 Glycine [cytosol] + 2 H+ [cytosol]

39. sodium independent glutamine/arginine exchange
   L-Arginine [extracellular] + L-Glutamine [extracellular] <-> L-Arginine [cytosol] + L-Glutamine [cytosol]

40. L-asparagine transport via ABC system (periplasm), EC 3.6.3.21
   H2O [extracellular] + ATP [cytosol] + L-Asparagine [extracellular] -> ADP [cytosol] + Phosphate [cytosol] + H+ [cytosol] + L-Asparagine [cytosol]

41. glucose transport via diffusion (extracellular to periplasm)
   D-Glucose [extracellular] <-> D-Glucose [cytosol]

42. L-lysine transport via diffusion (extracellular to periplasm)
   L-Lysine [extracellular] <-> L-Lysine [cytosol]

43. L-threonine transport via diffusion (extracellular to periplasm)
   L-Threonine [extracellular] <-> L-Threonine [cytosol]

44. aspartate-glutamate peroxisomal shuttle
   L-Glutamate [extracellular] + L-Aspartate [extracellular] <-> L-Glutamate [cytosol] + L-Aspartate [cytosol]

45. Nonpolar-Amino-Acid-Transporting Atpase, EC 3.6.3.22
   L-Isoleucine [extracellular] + H2O [extracellular] + ATP [cytosol] -> ADP [cytosol] + Phosphate [cytosol] + H+ [cytosol] + L-Isoleucine [cytosol]

Subsystem: Transport